Vitamin B6 Metabolism (SMP0509195, PW535772)

Organism: Sutterella parvirubra YIT 11816
Category: Metabolite Pathway / Metabolic
Propagated by homology from SMP0000910

Summary
Vitamin B6 metabolism in bacteria involves the biosynthesis and utilization of various forms of Vitamin B6, primarily pyridoxal 5'-phosphate (PLP), the active form of the vitamin. Bacteria can synthesize Vitamin B6 through two main pathways: the de novo DXP-independent pathway (pyridoxal phosphate biosynthesis I) and the DXP-dependent pathway. In the de novo pathway, key enzymes like Pdx1 and Pdx2 convert intermediates into pyridoxine 5'-phosphate (PNP), which is then oxidized to PLP by the enzyme pyridoxine phosphate oxidase (PdxH). PLP acts as a cofactor for various enzymes involved in amino acid metabolism, including transaminases, decarboxylases, and racemases.Bacteria rely on PLP for critical cellular processes, including amino acid metabolism, stress response, and protection against oxidative damage.

Reactions among these elements
1. 2-Amino-3-oxo-4-phosphonooxybutyrate + Hydrogen Ion => 2-Amino-3-phosphonopropionic acid + Carbon dioxide
2. 1-Deoxy-D-xylulose 5-phosphate + 2-Amino-3-phosphonopropionic acid => Pyridoxine 5'-phosphate + Phosphate + Hydrogen Ion + 2 Water; enzyme: Pyridoxine 5'-phosphate synthase
3. Pyridoxine 5'-phosphate + Oxygen => Hydrogen peroxide + Pyridoxal 5'-phosphate; enzyme: pyridoxamine 5'-phosphate oxidase
4. Pyridoxine + Oxygen <=> Pyridoxal + Hydrogen peroxide; enzyme: pyridoxamine 5'-phosphate oxidase

Proteins
Glyceraldehyde-3-phosphate dehydrogenase; Phosphoserine aminotransferase; 4-hydroxythreonine-4-phosphate dehydrogenase; Kinase; Pyridoxamine 5'-phosphate oxidase; Transketolase; Pyridoxine 5'-phosphate synthase

Genes in the diagram
HMPREF9440_00544, HMPREF9440_00713, serC, HMPREF9440_01971, HMPREF9440_01983, HMPREF9440_01028, HMPREF9440_02327, HMPREF9440_01868, HMPREF9440_01818

Compounds and other labels in the diagram
1-Deoxy-D-xylulose 5-phosphate; 2-Amino-3-oxo-4-phosphonooxybutyrate; 2-Amino-3-phosphonopropionic acid; 2-Oxo-3-hydroxy-4-phosphobutanoic acid; 4-Phospho-D-erythronate; [PTS enzyme I]-L-histidine;  [PTS enzyme I]-Nπ-phospho-L-histidine; Adenosine diphosphate; Adenosine triphosphate; Ammonium; Carbon dioxide; D-Erythrose 4-phosphate; D-Glyceraldehyde 3-phosphate; Electron; Erythrose; Hydrogen Ion; Hydrogen peroxide; L-Glutamic acid; NAD; NADH; O-Phospho-4-hydroxy-L-threonine; Oxoglutaric acid; Oxygen; Phosphate; Protein; Pyridoxal; Pyridoxal 5'-phosphate; Pyridoxamine; Pyridoxamine 5'-phosphate; Pyridoxine; Pyridoxine 5'-phosphate; pyridoxine 5'-phosphate synthase; Pyruvic acid; Water